A KEGG organism pathway
Organism: Cololabis saira (Pacific saury) (Eukaryotes > Animals > Fishes > other Teleostei)
Projected from a reference pathway through KEGG orthologs, so not all of it need apply to this organism.

Interactions and regulation (reference wiring, genes placed by orthology)
Acetylcholine activates chrm2a group (chrm2a, chrm3a, chrm4a, chrm4b, chrm5a, chrm5b, 133419719 [CHRM1], 133419846 [CHRM1], 133444364 [CHRM2]).
L-Adrenaline/L-Noradrenaline activates adra1aa group (adra1aa, adra1ab, adra1d, adra2a, adra2b, adra2db, adrb1, adrb2a, adrb3a, 133446907 [ADRA1B], 133459252 [ADRA1B], 133463537 [ADRA2A], 133454632 [ADRA2B], 133420068 [ADRA2C], 133459518 [ADRB2]).
Dopamine activates drd1b group (drd1b, drd2l, drd2a, drd3, drd4-rs, drd4a, drd5a, 133446830 [DRD1], 133451126 [DRD1], 133444846 [DRD2], 133458643 [DRD4], 133419066 [DRD5], 133419783 [DRD5], 133464075 [DRD5]).
133425269 [POMC]/133464615 [POMC] activates mc1r/mc2r/mc4r.
prss1 group (prss1, zmp:0000001088, f2, plg, 133422098 [PRSS1_2_3], 133422107 [PRSS1_2_3], 133422264 [PRSS1_2_3], 133422344 [PRSS1_2_3], 133422400 [PRSS1_2_3], 133422452 [PRSS1_2_3], 133422474 [PRSS1_2_3], 133422475 [PRSS1_2_3], 133422485 [PRSS1_2_3], 133422553 [PRSS1_2_3], 133424150 [PRSS1_2_3], 133424210 [PRSS1_2_3], 133424276 [PRSS1_2_3], 133424420 [PRSS1_2_3], 133428919 [PRSS1_2_3], 133428951 [PRSS1_2_3], 133436320 [PRSS1_2_3], 133436336 [PRSS1_2_3], 133436352 [PRSS1_2_3], 133436368 [PRSS1_2_3], 133442227 [PRSS1_2_3], 133442228 [PRSS1_2_3], 133442231 [PRSS1_2_3], 133442301 [PRSS1_2_3], 133448816 [PRSS1_2_3], 133449165 [PRSS1_2_3], 133450559 [PRSS1_2_3], 133456244 [PRSS1_2_3], 133461417 [PRSS1_2_3], 133450717 [GZMA], 133451138 [GZMA], 133451139 [GZMA]) activates f2r group (f2r, f2rl2, 133455066 [F2R], 133455065 [F2RL2]).
133456288 [UTS2] activates uts2r1 group (uts2r1, uts2r3, uts2r4, 133419342 [UTS2R]).
avp activates avpr1aa group (avpr1aa, avpr2l, avpr2b.1, avpr2aa, 133423971 [AVPR1A]).
Anandamide/2-Arachidonoylglycerol activates cnr1/cnr2/133462357 [CNR1].
2-Acetyl-1-alkyl-sn-glycero-3-phosphocholine activates ptafr.
calca group (calca, adma, adm2b, 133444585 [CALC], 133444580 [ADM], 133424157 [IAPP]) activates calcr/133425159 [CALCRL].
crhb group (crhb, ucn1, ucn3l, 133449572 [UCN2_3]) activates crhr1/crhr2.
Calcitonin activates calcr/133425159 [CALCRL].
lypd6 activates chrna1 group (chrna1, chrna2b, chrna3, chrna4b, chrna5, chrna6, chrna8, chrna7a, chrna11, chrna9a, chrna10a, chrnb1, chrnb1l, chrnb2, chrnb4, chrnd, chrne, chrng, 133445930 [CHRNA1], 133425441 [CHRNA2], 133441030 [CHRNA7], 133446970 [CHRNA9], 133459367 [CHRNA10], 133447602 [CHRNB2], 133447052 [CHRNB3]).
N-Acetylaspartylglutamate activates grin1a group (grin1a, grin2aa, grin2ca, grin2db, grin3a, grin3bb, 133451190 [GRIN1], 133422717 [GRIN2B], 133458283 [GRIN2B], 133460457 [GRIN2B], 133419132 [GRIN2C], 133460922 [GRIN2D], 133462631 [GRIN3B]).
4-Aminobutanoate activates gabra6a group (gabra6a, gabra4, gabra5, gabra6b, gabra1, gabra3, gabra2a, gabrb2a, gabrb3, gabrb1, gabrd, gabrg2, gabrg1, gabrp, gabrzb, gabrb4, 133425350 [GABRA], 133447256 [GABRA], 133425349 [GABRB], 133459470 [GABRB], 133425314 [GABRG], 133457738 [GABRG]).
Acetylcholine activates chrna1 group.
Serotonin activates htr1fa group (htr1fa, htr1aa, htr1b, htr1d, htr2cl1, htr2aa, htr2b, htr4, htr5ab, htr6, htr7c, 133454769 [HTR1], 133464837 [HTR1], 133451062 [HTR4], si:dkey-247m21.3, 133463360 [HTR7]).
Histamine activates hrh1/hrh2a/hrh2b.
nmu/nms activates nmur3/nmur1a/133464118 [NMUR1].
npffl/npvf activates npffr1l2 group (npffr1l2, npffr2a, 133451999 [NPFFR2], 133454623 [NPFFR2]).
prlh2 activates prlhr2a group (prlhr2a, prlh2r, si:dkey-202l22.3, 133454665 [PRLHR]).
pmch/pmchl activates mchr1a/mchr2b.
gnrh2/gnrh3 activates gnrhr4/133421779 [GNRHR]/133440552 [GNRHR].
trh activates trhra group (trhra, trhr2, trhrb, 133456746 [TRHR], 133460596 [TRHR]).
gcgb/133425051 [GCG] activates gcgra/gcgrb/133419087 [GCGR].
gcgb/133425051 [GCG] activates 133419529 [GLP2R].
ATP/UTP/ADP activates p2rx1 group (p2rx1, p2rx2, p2rx3a, p2rx5, p2rx7, 133447657 [P2RX3], 133450936 [P2RX4], 133442262 [P2RX5]).
L-Glutamate activates gria1a group (gria1a, gria2b, gria3b, gria3a, gria4a, gria4b, grik2, grik3, grik4, grik5, grid1b, grid1a, grid2, grin1a, grin2aa, grin2ca, grin2db, grin3a, grin3bb, 133459986 [GRIA1], 133418624 [GRIK2], 133460928 [GRIK5], 133451190 [GRIN1], 133422717 [GRIN2B], 133458283 [GRIN2B], 133460457 [GRIN2B], 133419132 [GRIN2C], 133460922 [GRIN2D], 133462631 [GRIN3B]).
L-Aspartate activates gria1a group.
L-Cysteate activates gria1a group.
L-Homocysteic acid activates gria1a group.
agt activates agtr1b/133447652 [AGTR2].
apln activates aplnr2/aplnra/aplnrb.
npy group (npy, pyya, 133430057 [NPY], 133419618 [PYY]) activates npy8br group (npy8br, npy8ar, npy7r, npy2r, npy4r, gpr83, 133420946 [NPY2R]).
npb activates npbwr2b.
cga activates fshr.
lhb/cga activates 133464050 [LHCGR].
tshba/cga/133419849 [TSHB] activates tshr/133454795 [TSHR].
gpha2/gphb5/133420577 [GPHB5] activates tshr/133454795 [TSHR].
Melatonin activates mtnr1aa group (mtnr1aa, mtnr1al, mtnr1c, mtnr1bb).
1-Acyl-sn-glycerol 3-phosphate activates lpar1 group (lpar1, lpar2a, lpar2b, lpar3).
ghrh activates ghrhrl.
pth2 activates pth1r/pth2ra/133418964 [PTH1R].
adcyap1a/adcyap1b activates adcyap1r1a/adcyap1r1b.
Glycine activates glra1 group (glra1, glra2, glra3, glrbb, 133449087 [GLRB]).
beta-Alanine activates glra1 group.
Taurine activates glra1 group.
N-Arachidonyldopamine activates trpv1/133442237 [TRPV1].
nmbb/grp activates nmbr/133445563 [GRPR]/133456365 [GRPR].
kng1 activates bdkrb1 group (bdkrb1, 133424294 [BDKRB2], 133462053 [BDKRB2], 133462232 [BDKRB2], 133462259 [BDKRB2]).
Bombesin activates nmbr/133445563 [GRPR]/133456365 [GRPR].
nts activates ntsr1.
pdyn group (pdyn, pnoca, 133425269 [POMC], 133464615 [POMC], 133440331 [PENK], 133451793 [PENK], 133464904 [PNOC]) activates oprk1 group (oprk1, oprm1, oprl1, 133460777 [OPRD1], 133422969 [OPRK1]).
Morphine activates oprk1 group.
Endomorphin-1/Endomorphin-2 activates oprk1 group.
Prostaglandin E2 activates ptger1c group (ptger1c, ptger2a, ptger3, ptger4a, ptger4c, ptger4b, 133421615 [PTGER1], 133458784 [PTGER4]).
Sphingosine 1-phosphate/Sphinganine 1-phosphate activates s1pr1 group (s1pr1, s1pr3a, s1pr2, s1pr4, s1pr5a, s1pr5b, 133454533 [S1PR3]).
Leukotriene B4 activates ltb4r group (ltb4r, ltb4r2b, si:dkey-148a17.6, 133463423 [LTB4R1]).
vip activates vipr1b group (vipr1b, ghrhra, ghrhrb, 133452973 [VIPR1], 133457949 [VIPR1]).
N-Oleoyldopamine activates trpv1/133442237 [TRPV1].
Anandamide activates trpv1/133442237 [TRPV1].
Porphyrin activates tspo.
Palmitoylethanolamide activates trpv1/133442237 [TRPV1].
c5 activates c5ar1.
133440910 [CCK]/133444855 [CCK]/133461154 [CCK] activates cckar/cckbrb/133425006 [CCKAR].
133451104 [OXT] activates oxtra/oxtrb.
sst5 group (sst5, sst1.1, sst1.2, 133456512 [CORT]) activates sstr3a/sstr5/133452307 [SSTR3].
hcrt activates hcrtr2.
Prostaglandin F2alpha activates ptgfr.
Prostaglandin I2 activates ptgir.
Thromboxane A2 activates tbxa2r.
rln3a group (rln3a, rln3b, rln1, insl3, insl5a) activates rxfp1.
L-Glutamate/L-Aspartate/L-Cysteate activates grm1a group (grm1a, grm2b, grm2a, grm3, grm4, grm5b, grm5a, grm6b, grm6a, grm7, grm8a, 133461932 [GRM1], 133448403 [GRM4], 133457078 [GRM7]).
smtla/gh1/133442278 [GH] activates 133455455 [GHR].
Cortisol activates nr3c1/133459486 [NR3C1].
Triiodothyronine/Thyroxine activates thrb.
edn1 group (edn1, edn2, edn3b, si:ch211-202p1.5, 133440954 [EDN2]) activates ednraa group (ednraa, ednrba, 133420141 [EDNRA], 133420894 [EDNRA], 133445579 [EDNRB], 133447203 [EDNRB]).
gal activates galr1a group (galr1a, galr1b, galr2b, 133457178 [GALR1], 133444616 [GALR2]).
tac1/si:ch211-131k2.2 activates tacr1a/133455148 [TACR1].
tac1 activates tacr2.
tac3a activates tacr3l/tacr3a.
Adenosine activates adora1b group (adora1b, adora2aa, adora2ab, adora2b, 133449302 [ADORA1], 133449304 [ADORA1], 133441075 [ADORA2A], 133462533 [ADORA3]).
ATP/UTP/ADP activates p2ry1 group (p2ry1, p2ry4, 133442327 [P2RY2], 133449593 [P2RY1], si:dkey-78k11.9, si:dkey-6n21.13, 133442326 [P2RY6], 133442382 [P2RY13]).
Leukotriene C4/Leukotriene D4/Leukotriene E4 activates cysltr1/133420944 [CYSLTR1].
4-Aminobutanoate activates gabbr1a group (gabbr1a, gabbr1b, gabbr2, gpr156, 133440539 [GABBR]).
prl/prl2 activates prlra.
Progesterone activates pgrmc1/pgrmc2.
Progesterone activates paqr9.
Progesterone activates pgrmc1/pgrmc2.

Genes
133422098: thrombin-like enzyme KN-BJ 2 [K01312; EC 3.4.21.4]
133422107: thrombin-like enzyme KN-BJ 2 [K01312; EC 3.4.21.4]
133422264: beta-fibrinogenase-like [K01312; EC 3.4.21.4]
133422344: snake venom serine protease Haly-2-like isoform X1 [K01312; EC 3.4.21.4]
133422400: glandular kallikrein-like [K01312; EC 3.4.21.4]
133422452: snake venom serine protease 3-like isoform X1 [K01312; EC 3.4.21.4]
133422474: snake venom serine protease 5-like [K01312; EC 3.4.21.4]
133422475: alpha- and beta-fibrinogenase OhS1-like [K01312; EC 3.4.21.4]
133422485: snake venom serine protease 2-like [K01312; EC 3.4.21.4]
133422553: snake venom serine proteinase 2-like [K01312; EC 3.4.21.4]
133424150: uncharacterized protein LOC133424150 [K01312; EC 3.4.21.4]
133424210: uncharacterized protein LOC133424210 [K01312; EC 3.4.21.4]
133424276: glandular kallikrein-like [K01312; EC 3.4.21.4]
133424420: serine protease 1-like [K01312; EC 3.4.21.4]
133428919: trypsin-3-like [K01312; EC 3.4.21.4]
prss1 (133428935): trypsin-1 [K01312; EC 3.4.21.4]
133428951: trypsin-3-like [K01312; EC 3.4.21.4]
133436320: trypsin-2-like [K01312; EC 3.4.21.4]
133436336: trypsin-2-like [K01312; EC 3.4.21.4]
133436352: trypsin-1 [K01312; EC 3.4.21.4]
133436368: trypsin-like [K01312; EC 3.4.21.4]
133442227: uncharacterized protein LOC133442227 [K01312; EC 3.4.21.4]
133442228: kallikrein-7-like [K01312; EC 3.4.21.4]
133442231: kallikrein-7-like [K01312; EC 3.4.21.4]
133442301: transmembrane protease serine 2-like [K01312; EC 3.4.21.4]
133448816: trypsin-like [K01312; EC 3.4.21.4]
133449165: trypsin-like [K01312; EC 3.4.21.4]
133450559: trypsin-like [K01312; EC 3.4.21.4]
133456244: trypsin I-P1-like [K01312; EC 3.4.21.4]
zmp:0000001088 (133456681): trypsin-3 [K01312; EC 3.4.21.4]
133461417: trypsin-like [K01312; EC 3.4.21.4]
f2 (133425380): prothrombin [K01313; EC 3.4.21.5]
plg (133464500): plasminogen [K01315; EC 3.4.21.7]
133450717: granzyme A-like [K01352; EC 3.4.21.78]
133451138: granzyme A-like [K01352; EC 3.4.21.78]
133451139: granzyme A-like [K01352; EC 3.4.21.78]
kng1 (133458578): kininogen-1 [K03898]
f2r (133450413): proteinase-activated receptor 1 [K03914]
133455066: proteinase-activated receptor 1-like [K03914]
133424294: B2 bradykinin receptor-like [K03916]
133462053: B2 bradykinin receptor-like [K03916]
133462232: B2 bradykinin receptor-like [K03916]
133462259: B2 bradykinin receptor-like [K03916]
bdkrb1 (133462445): B1 bradykinin receptor [K03916]
133426015: complement C3-like [K03990]
133426047: complement C3-like [K03990]
133443690: complement C3-like isoform X1 [K03990]
133443725: complement C3-like isoform X1 [K03990]
133443746: complement C3-like [K03990]
133443784: complement C3-like isoform X1 [K03990]
c5 (133450770): complement C5 [K03994]
c5ar1 (133441601): C5a anaphylatoxin chemotactic receptor 1 [K04010]
133419719: LOW QUALITY PROTEIN: muscarinic acetylcholine receptor M3-like [K04129]
133419846: muscarinic acetylcholine receptor M3-like [K04129]
chrm2a (133424496): muscarinic acetylcholine receptor M2a [K04130]
133444364: muscarinic acetylcholine receptor M2-like [K04130]
chrm3a (133463308): muscarinic acetylcholine receptor M3 [K04131]
chrm4a (133425250): muscarinic acetylcholine receptor M4 [K04132]
chrm4b (133444877): muscarinic acetylcholine receptor M4 [K04132]
chrm5a (133462110): muscarinic acetylcholine receptor M5a [K04133]
chrm5b (133464621): muscarinic acetylcholine receptor M5b [K04133]
adra1aa (133451009): adrenoceptor alpha 1Aa [K04135]
adra1ab (133454746): alpha-1A adrenergic receptor [K04135]
133446907: alpha-1A adrenergic receptor-like [K04136]
133459252: alpha-1A adrenergic receptor-like [K04136]
adra1d (133460729): alpha-1D adrenergic receptor [K04137]
adra2a (133444166): adrenergic receptor alpha-2A [K04138]
133463537: adrenergic receptor alpha-2A [K04138]
adra2b (133451119): adrenergic receptor alpha-2B [K04139]
133454632: adrenergic receptor alpha-2B [K04139]
133420068: alpha-2 adrenergic receptor-like [K04140]
adra2db (133447558): alpha-2Db adrenergic receptor [K04140]
adrb1 (133418949): beta-1 adrenergic receptor [K04141]
adrb2a (133446817): adrenoceptor beta 2, surface a [K04142]
133459518: beta-2 adrenergic receptor-like isoform X1 [K04142]
adrb3a (133450341): adrenoceptor beta 3a [K04143]
133446830: D(1) dopamine receptor-like [K04144]
133451126: D(1A) dopamine receptor-like [K04144]
drd1b (133459494): dopamine receptor D1b [K04144]
drd2l (133441104): dopamine receptor D2 [K04145]
drd2a (133442350): dopamine receptor D2 [K04145]
133444846: dopamine receptor D2 [K04145]
drd3 (133422967): dopamine receptor D3 [K04146]
drd4-rs (133424576): dopamine receptor D4 [K04147]
drd4a (133443691): dopamine receptor D4 [K04147]
133458643: dopamine receptor D4 [K04147]
hrh1 (133449415): histamine H1 receptor [K04149]
hrh2a (133447361): histamine receptor H2a [K04150]
hrh2b (133460326): histamine receptor H2b [K04150]
htr1fa (133446482): 5-hydroxytryptamine receptor 1 [K04153]
htr1aa (133451092): 5-hydroxytryptamine receptor 1 [K04153]
133454769: 5-hydroxytryptamine receptor 1 [K04153]
htr1b (133462342): 5-hydroxytryptamine receptor 1 [K04153]
htr1d (133462606): 5-hydroxytryptamine receptor 1 [K04153]
133464837: 5-hydroxytryptamine receptor 1 [K04153]
htr2cl1 (133420617): 5-hydroxytryptamine (serotonin) receptor 2C, G protein-coupled-like 1 [K04157]
htr2aa (133445540): 5-hydroxytryptamine receptor 2A [K04157]
htr2b (133457826): 5-hydroxytryptamine receptor 2B [K04157]
htr4 (133447433): 5-hydroxytryptamine receptor 4 isoform X1 [K04160]
133451062: LOW QUALITY PROTEIN: 5-hydroxytryptamine receptor 4 [K04160]
si:dkey-247m21.3 (133454719): 5-hydroxytryptamine receptor 4 [K04160]
htr5ab (133423342): 5-hydroxytryptamine (serotonin) receptor 5A, genome duplicate b [K04161]
htr6 (133456592): 5-hydroxytryptamine receptor 6 [K04162]
htr7c (133450902): 5-hydroxytryptamine receptor 7 [K04163]
133463360: 5-hydroxytryptamine receptor 7-like [K04163]
agtr1b (133422908): type-1 angiotensin II receptor [K04166]
133447652: angiotensin II receptor type 2 [K04167]
nmbr (133464830): neuromedin B receptor [K04168]
133445563: gastrin-releasing peptide receptor-like [K04169]
133456365: gastrin-releasing peptide receptor-like [K04169]
aplnr2 (133444629): apelin receptor [K04174]
aplnra (133450997): apelin receptor [K04174]
aplnrb (133455278): apelin receptor [K04174]
cckar (133420277): cholecystokinin receptor type A isoform X1 [K04194]
133425006: cholecystokinin receptor-like [K04194]
cckbrb (133445863): cholecystokinin receptor [K04194]
133420141: endothelin receptor type B-like isoform X1 [K04197]
133420894: endothelin receptor type B-like [K04197]
ednraa (133440982): endothelin receptor type Aa [K04197]
133445579: endothelin receptor type B-like [K04198]
133447203: endothelin receptor type B-like [K04198]
ednrba (133453125): endothelin receptor Ba [K04198]
mc1r (133420922): melanocortin 1 receptor [K04199]
mc2r (133440870): melanocortin 2 receptor [K04200]
mc4r (133423043): melanocortin 4 receptor [K04202]
npy8br (133451401): neuropeptide Y receptor type 1 [K04204]
npy8ar (133454639): neuropeptide Y receptor type 1 [K04204]
133420946: neuropeptide Y receptor type 2 [K04205]
npy7r (133446862): neuropeptide Y receptor type 2 [K04205]
npy2r (133451725): neuropeptide Y receptor type 2 [K04205]
npy4r (133463969): neuropeptide Y receptor type 4 [K04206]
gpr83 (133440504): G protein-coupled receptor 83 [K04210]
ntsr1 (133457522): LOW QUALITY PROTEIN: neurotensin receptor type 1 [K04211]
133460777: delta-type opioid receptor-like [K04213]
133422969: kappa-type opioid receptor [K04214]
oprk1 (133451998): kappa-type opioid receptor [K04214]
oprm1 (133463786): mu-type opioid receptor [K04215]
oprl1 (133456226): nociceptin receptor [K04216]
sstr3a (133421792): somatostatin receptor 3 [K04219]
133452307: somatostatin receptor 3 [K04219]
sstr5 (133452487): somatostatin-like receptor F_48D10.1 [K04221]
tacr1a (133450860): tachykinin receptor 1a [K04222]
133455148: substance-P receptor-like [K04222]
tacr2 (133421138): substance-K receptor isoform X1 [K04223]
tacr3l (133434436): tachykinin receptor 3-like [K04224]
tacr3a (133450979): tachykinin receptor 3a [K04224]
133423971: arg8-vasotocin receptor-like [K04226]
avpr1aa (133443842): arginine vasopressin receptor 1Aa [K04226]
avpr2l (133424591): arginine vasopressin receptor 2 [K04228]
avpr2b.1 (133449455): arginine vasopressin receptor 2 [K04228]
avpr2aa (133457209): arginine vasopressin receptor 2 [K04228]
oxtra (133448512): oxytocin receptor [K04229]
oxtrb (133448602): oxytocin receptor b isoform X1 [K04229]
galr1a (133440892): galanin receptor 1 [K04230]
133457178: galanin receptor 1 [K04230]
galr1b (133457329): galanin receptor 1 [K04230]
galr2b (133421826): galanin receptor 2 [K04231]
133444616: galanin receptor 2 [K04231]
f2rl2 (133450414): coagulation factor II (thrombin) receptor-like 2 [K04235]
133455065: coagulation factor II (thrombin) receptor-like 2 [K04235]
hcrtr2 (133463795): hypocretin (orexin) receptor 2 [K04239]
npffr1l2 (133450900): neuropeptide FF receptor 1 [K04240]
uts2r1 (133419306): urotensin 2 receptor [K04241]
133419342: urotensin 2 receptor [K04241]
uts2r3 (133441035): urotensin 2 receptor [K04241]
uts2r4 (133442823): urotensin 2 receptor [K04241]
fshr (133419674): follicle stimulating hormone receptor [K04247]
133464050: lutropin-choriogonadotropic hormone receptor-like [K04248]
tshr (133418657): thyrotropin receptor [K04249]
133454795: thyrotropin receptor [K04249]
133421615: prostaglandin E2 receptor EP1 subtype-like [K04258]
ptger1c (133422770): prostaglandin E receptor 1c (subtype EP1) [K04258]
ptger2a (133424923): prostaglandin E receptor 2 [K04259]
ptger3 (133458490): prostaglandin E2 receptor EP3 subtype [K04260]
ptger4a (133450622): prostaglandin E receptor 4 [K04261]
ptger4c (133452235): prostaglandin E receptor 4 [K04261]
ptger4b (133454996): prostaglandin E receptor 4 [K04261]
133458784: prostaglandin E receptor 4 [K04261]
ptgfr (133458746): prostaglandin F2-alpha receptor [K04262]
ptgir (133441768): prostacyclin receptor [K04263]
tbxa2r (133458521): thromboxane A2 receptor isoform X1 [K04264]
133449302: adenosine receptor A1 [K04265]
133449304: adenosine receptor A1-like [K04265]
adora1b (133457243): adenosine receptor A1b [K04265]
133441075: adenosine receptor A1-like [K04266]
adora2aa (133451425): adenosine A2a receptor a [K04266]
adora2ab (133455343): adenosine A2a receptor b [K04266]
adora2b (133459798): adenosine receptor A2b [K04267]
133462533: adenosine receptor A3 [K04268]
133442327: P2Y purinoceptor 2 [K04269]
p2ry1 (133441821): P2Y purinoceptor 1 [K04270]
133449593: P2Y purinoceptor 1 [K04270]
si:dkey-78k11.9 (133456233): P2Y purinoceptor 1 [K04270]
si:dkey-6n21.13 (133420589): P2Y purinoceptor 4 [K04271]
p2ry4 (133447076): P2Y purinoceptor 4 [K04271]
133442326: P2Y purinoceptor 6 [K04272]
cnr1 (133418465): cannabinoid receptor 1 [K04277]
133462357: cannabinoid receptor 1 [K04277]
cnr2 (133437267): cannabinoid receptor 2 [K04278]
ptafr (133462424): platelet-activating factor receptor [K04279]
133421779: putative gonadotropin-releasing hormone II receptor [K04280]
133440552: gonadotropin-releasing hormone II receptor-like isoform X1 [K04280]
gnrhr4 (133444757): gonadotropin releasing hormone receptor 4 [K04280]
trhra (133440887): thyrotropin-releasing hormone receptor [K04282]
trhr2 (133444636): thyrotropin releasing hormone receptor 2 [K04282]
133456746: thyrotropin-releasing hormone receptor [K04282]
133460596: thyrotropin-releasing hormone receptor-like [K04282]
trhrb (133461267): thyrotropin-releasing hormone receptor b [K04282]
ghsra (133462268): growth hormone secretagogue receptor [K04284]
mtnr1aa (133441560): melatonin receptor type 1A [K04285]
mtnr1al (133447435): melatonin receptor type 1A [K04285]
mtnr1c (133447516): melatonin receptor type 1A [K04285]
mtnr1bb (133460112): melatonin receptor type 1B [K04286]
s1pr1 (133458691): sphingosine 1-phosphate receptor 1 [K04288]
lpar1 (133455390): lysophosphatidic acid receptor 1 [K04289]
133454533: sphingosine 1-phosphate receptor 3 [K04290]
s1pr3a (133458362): sphingosine 1-phosphate receptor 3 [K04290]
lpar2a (133421737): lysophosphatidic acid receptor 2 [K04291]
lpar2b (133442367): lysophosphatidic acid receptor 2 [K04291]
s1pr2 (133422331): sphingosine 1-phosphate receptor 2 [K04292]
s1pr4 (133457805): sphingosine 1-phosphate receptor 4 [K04293]
lpar3 (133458472): lysophosphatidic acid receptor 3 [K04294]
s1pr5a (133422095): sphingosine 1-phosphate receptor 5 [K04295]
s1pr5b (133427666): sphingosine 1-phosphate receptor 5 [K04295]
ltb4r (133420325): leukotriene B4 receptor 1 [K04296]
si:dkey-148a17.6 (133463415): leukotriene B4 receptor 1 [K04296]
133463423: leukotriene B4 receptor 1 [K04296]
ltb4r2b (133451890): leukotriene B4 receptor 2b [K04297]
rxfp1 (133447768): relaxin family peptide receptor 1 [K04306]
si:dkey-202l22.3 (133442527): prolactin releasing hormone receptor [K04314]
prlhr2a (133451014): prolactin releasing hormone receptor [K04314]
133454665: prolactin releasing hormone receptor [K04314]
prlh2r (133462144): prolactin releasing hormone receptor [K04314]
mchr1a (133450053): melanin-concentrating hormone receptor 1 [K04320]
133420944: cysteinyl leukotriene receptor 1-like [K04322]
cysltr1 (133447644): cysteinyl leukotriene receptor 1 [K04322]
calcr (133461604): calcitonin receptor [K04576]
133425159: calcitonin gene-related peptide type 1 receptor-like [K04577]
crhr1 (133419341): corticotropin releasing hormone receptor 1 [K04578]
crhr2 (133452797): corticotropin releasing hormone receptor 2 [K04579]
133419529: glucagon-like peptide 2 receptor [K04582]
133419087: glucagon receptor [K04583]
gcgra (133422066): glucagon receptor [K04583]
gcgrb (133443581): glucagon receptor [K04583]
ghrhrl (133458341): growth hormone releasing hormone receptor [K04584]
133418964: parathyroid hormone receptor 1 [K04585]
pth1r (133452786): parathyroid hormone receptor 1 [K04585]
pth2ra (133445612): parathyroid hormone receptor 2 [K04586]
adcyap1r1a (133452847): pituitary adenylate cyclase-activating polypeptide type I receptor [K04587]
adcyap1r1b (133457897): pituitary adenylate cyclase-activating polypeptide type I receptor [K04587]
sctr (133424954): secretin receptor [K04588]
vipr1b (133423252): vasoactive intestinal peptide receptor 1 [K04589]
ghrhra (133451990): vasoactive intestinal peptide receptor 1 [K04589]
133452973: vasoactive intestinal peptide receptor 1 [K04589]
133457949: vasoactive intestinal peptide receptor 1 [K04589]
ghrhrb (133458800): vasoactive intestinal peptide receptor 1 [K04589]
133461932: metabotropic glutamate receptor 1-like [K04603]
grm1a (133464405): metabotropic glutamate receptor 1 isoform X1 [K04603]
grm5b (133441685): metabotropic glutamate receptor 5b [K04604]
grm5a (133459397): glutamate receptor, metabotropic 5a [K04604]
grm2b (133448605): metabotropic glutamate receptor 2 [K04605]
grm2a (133449356): metabotropic glutamate receptor 2 [K04605]
grm3 (133444299): metabotropic glutamate receptor 3 [K04606]
133448403: metabotropic glutamate receptor 4 [K04607]
grm4 (133456828): metabotropic glutamate receptor 4 [K04607]
grm6b (133448984): metabotropic glutamate receptor 6 [K04608]
grm6a (133456973): metabotropic glutamate receptor 6 [K04608]
grm7 (133448948): metabotropic glutamate receptor 7 [K04609]
133457078: metabotropic glutamate receptor 7 [K04609]
grm8a (133423835): metabotropic glutamate receptor 8 [K04610]
133440539: gamma-aminobutyric acid type B receptor [K04615]
gabbr1a (133441128): gamma-aminobutyric acid type B receptor [K04615]
gabbr1b (133461207): gamma-aminobutyric acid type B receptor [K04615]
gabbr2 (133461568): gamma-aminobutyric acid type B receptor [K04615]
gpr156 (133446410): gamma-aminobutyric acid type B receptor-like [K04617]
133445930: nicotinic acetylcholine receptor alpha-1 [K04803]
chrna1 (133463527): nicotinic acetylcholine receptor alpha-1 [K04803]
chrna2b (133418529): nicotinic acetylcholine receptor alpha-2 [K04804]
133425441: nicotinic acetylcholine receptor alpha-2 [K04804]
chrna3 (133464312): nicotinic acetylcholine receptor alpha-3 [K04805]
chrna4b (133456590): nicotinic acetylcholine receptor alpha-4 [K04806]
chrna5 (133421628): nicotinic acetylcholine receptor alpha-5 [K04807]
chrna6 (133447056): nicotinic acetylcholine receptor alpha-6 [K04808]
133441030: neuronal acetylcholine receptor subunit alpha-7-like [K04809]
chrna8 (133447051): neuronal acetylcholine receptor subunit alpha-7 [K04809]
chrna7a (133459519): neuronal acetylcholine receptor subunit alpha-7a [K04809]
chrna11 (133461023): cholinergic receptor, nicotinic, alpha 11 [K04809]
133446970: nicotinic acetylcholine receptor alpha-9 [K04810]
chrna9a (133451137): nicotinic acetylcholine receptor alpha-9 [K04810]
chrna10a (133442424): nicotinic acetylcholine receptor alpha-10 [K04811]
133459367: nicotinic acetylcholine receptor alpha-10 [K04811]
chrnb1 (133420101): nicotinic acetylcholine receptor beta-1 [K04812]
chrnb1l (133420108): nicotinic acetylcholine receptor beta-1 [K04812]
chrnb2 (133432113): nicotinic acetylcholine receptor beta-2 [K04813]
133447602: nicotinic acetylcholine receptor beta-2 [K04813]
133447052: nicotinic acetylcholine receptor beta-3 [K04814]
chrnb4 (133464212): nicotinic acetylcholine receptor beta-4 [K04815]
chrnd (133423463): nicotinic acetylcholine receptor delta [K04816]
chrne (133460295): nicotinic acetylcholine receptor epsilon [K04817]
chrng (133451943): nicotinic acetylcholine receptor gamma [K04818]
nmur3 (133449119): neuromedin U receptor 1 [K05052]
nmur1a (133458781): neuromedin U receptor 1 [K05052]
133464118: neuromedin U receptor 1 [K05052]
mchr2b (133447512): melanin-concentrating hormone receptor 2 [K05054]
lepr (133458621): LOW QUALITY PROTEIN: leptin receptor [K05062]
133455455: growth hormone receptor-like [K05080]
prlra (133454538): prolactin receptor [K05081]
133425350: gamma-aminobutyric acid receptor subunit alpha [K05175]
gabra6a (133446902): gamma-aminobutyric acid receptor subunit alpha [K05175]
133447256: gamma-aminobutyric acid receptor subunit alpha [K05175]
gabra4 (133447676): gamma-aminobutyric acid receptor subunit alpha [K05175]
gabra5 (133458207): gamma-aminobutyric acid receptor subunit alpha [K05175]
gabra6b (133459471): gamma-aminobutyric acid receptor subunit alpha [K05175]
gabra1 (133459472): gamma-aminobutyric acid receptor subunit alpha [K05175]
gabra3 (133459767): gamma-aminobutyric acid receptor subunit alpha [K05175]
gabra2a (133462698): gamma-aminobutyric acid receptor subunit alpha [K05175]
133425349: gamma-aminobutyric acid receptor subunit beta [K05181]
gabrb2a (133446901): gamma-aminobutyric acid receptor subunit beta [K05181]
gabrb3 (133458205): gamma-aminobutyric acid receptor subunit beta [K05181]
133459470: gamma-aminobutyric acid receptor subunit beta [K05181]
gabrb1 (133462699): gamma-aminobutyric acid receptor subunit beta [K05181]
gabrd (133457419): gamma-aminobutyric acid receptor subunit delta [K05184]
133425314: gamma-aminobutyric acid receptor subunit gamma [K05186]
133457738: gamma-aminobutyric acid receptor subunit gamma [K05186]
gabrg2 (133459473): gamma-aminobutyric acid receptor subunit gamma [K05186]
gabrg1 (133462697): gamma-aminobutyric acid receptor subunit gamma [K05186]
gabrp (133447230): gamma-aminobutyric acid receptor subunit pi [K05189]
gabrzb (133463266): gamma-aminobutyric acid receptor subunit pi [K05189]
gabrb4 (133459766): gamma-aminobutyric acid receptor subunit theta [K05192]
glra1 (133446720): glycine receptor alpha-1 [K05193]
glra2 (133445890): glycine receptor alpha-2 [K05194]
glra3 (133446196): glycine receptor alpha-3 [K05195]
glrbb (133446802): glycine receptor beta [K05196]
133449087: glycine receptor beta [K05196]
gria1a (133447231): glutamate receptor 1 [K05197]
133459986: glutamate receptor 1 [K05197]
gria2b (133446803): glutamate receptor 2 [K05198]
gria3b (133446869): glutamate receptor 3 [K05199]
gria3a (133459710): glutamate receptor 3 [K05199]
gria4a (133441690): glutamate receptor 4 [K05200]
gria4b (133459931): glutamate receptor 4 [K05200]
133418624: glutamate receptor, ionotropic kainate 2 [K05202]
grik2 (133424872): glutamate receptor, ionotropic kainate 2 [K05202]
grik3 (133436908): glutamate receptor, ionotropic kainate 3 [K05203]
grik4 (133442520): glutamate receptor, ionotropic kainate 4 [K05204]
grik5 (133435794): glutamate receptor, ionotropic kainate 5 [K05205]
133460928: glutamate receptor, ionotropic kainate 5 [K05205]
grid1b (133419793): glutamate receptor delta-1 subunit [K05206]
grid1a (133463300): glutamate receptor delta-1 subunit [K05206]
grid2 (133450576): glutamate receptor delta-2 subunit [K05207]
133451190: glutamate receptor ionotropic, NMDA 1-like isoform X1 [K05208]
grin1a (133455421): glutamate receptor ionotropic, NMDA 1a isoform X1 [K05208]
grin2aa (133422461): glutamate receptor ionotropic, NMDA 2A isoform X1 [K05209]
133422717: glutamate receptor ionotropic, NMDA 2B-like [K05210]
133458283: glutamate receptor ionotropic, NMDA 2B-like [K05210]
133460457: LOW QUALITY PROTEIN: glutamate receptor ionotropic, NMDA 2B-like [K05210]
133419132: glutamate receptor ionotropic, NMDA 2C-like [K05211]
grin2ca (133421918): glutamate receptor, ionotropic, N-methyl D-aspartate 2Ca [K05211]
grin2db (133433859): glutamate receptor ionotropic, NMDA 2D [K05212]
133460922: glutamate receptor ionotropic, NMDA 2D-like [K05212]
grin3a (133454456): glutamate receptor ionotropic, NMDA 3A [K05213]
grin3bb (133458742): LOW QUALITY PROTEIN: glutamate receptor ionotropic, NMDA 3B [K05214]
133462631: glutamate receptor ionotropic, NMDA 3B-like [K05214]
p2rx1 (133459830): P2X purinoceptor 1 isoform X1 [K05215]
p2rx2 (133450463): P2X purinoceptor 2 [K05216]
p2rx3a (133447605): P2X purinoceptor 3a isoform X1 [K05217]
133447657: P2X purinoceptor 3-like [K05217]
133450936: P2X purinoceptor 4-like isoform X1 [K05218]
133442262: P2X purinoceptor 5-like [K05219]
p2rx5 (133459804): P2X purinoceptor 5 [K05219]
p2rx7 (133451515): P2X purinoceptor 7 [K05220]
133442237: transient receptor potential cation channel subfamily V member 1 [K05222]
trpv1 (133459805): transient receptor potential cation channel subfamily V member 1 [K05222]
nmbb (133421243): neuromedin Bb [K05223]
grp (133454541): gastrin-releasing peptide [K05224]
apln (133447162): apelin [K05225]
133440910: cholecystokinin-like [K05226]
133444855: gastrin\/cholecystokinin-like peptide [K05226]
133461154: cholecystokinin-like [K05226]
edn3b (133457307): endothelin-3b [K05227]
133425269: pro-opiomelanocortin-like [K05228]
133464615: pro-opiomelanocortin-like [K05228]
pmch (133423940): pro-MCH [K05229]
pmchl (133454762): pro-melanin-concentrating hormone, like [K05229]
133430057: peptide YY-like [K05232]
npy (133461616): pro-neuropeptide Y [K05232]
133419618: peptide Y [K05233]
pyya (133421501): peptide YY-A [K05233]
nts (133444592): uncharacterized protein nts [K05235]
sst5 (133420518): somatostatin-2 [K05237]
sst1.1 (133442162): somatostatin 1, tandem duplicate 1 [K05237]
sst1.2 (133442163): somatostatin 1.2 [K05237]
133456512: somatostatin-1B-like [K05238]
tac1 (133461242): protachykinin-1 isoform X1 [K05239]
tac3a (133457193): tachykinin-3a isoform X1 [K05240]
si:ch211-131k2.2 (133419381): uncharacterized protein si:ch211-131k2.2 [K05241]
avp (133451101): vasopressin-neurophysin 2-copeptin [K05242]
133451104: isotocin-neurophysin IT 1-like [K05243]
gal (133444714): galanin peptides isoform X1 [K05244]
hcrt (133421535): orexin [K05246]
npffl (133449266): pro-FMRFamide-related neuropeptide FF like [K05247]
133456288: urotensin-2-like [K05248]
nmu (133458766): neuromedin-U [K05249]
133419849: gonadotropin subunit beta-1-like [K05251]
tshba (133449293): thyroid stimulating hormone subunit beta a [K05251]
gnrh2 (133449509): progonadoliberin-2 isoform X1 [K05252]
gnrh3 (133463394): gonadotropin-releasing hormone 3 [K05252]
trh (133456341): pro-thyrotropin-releasing hormone [K05253]
crhb (133423170): corticotropin releasing hormone b [K05256]
ucn3l (133424286): urocortin 3, like [K05257]
133449572: urocortin-3-like [K05257]
133425051: glucagon-1-like [K05259]
gcgb (133446458): glucagon b isoform X1 [K05259]
ghrh (133448943): somatoliberin isoform X1 [K05260]
adcyap1a (133423485): adenylate cyclase activating polypeptide 1a isoform X1 [K05262]
adcyap1b (133452859): adenylate cyclase activating polypeptide 1b isoform X1 [K05262]
vip (133463397): VIP peptides [K05264]
133421585: motilin receptor [K05266]
mlnr (133442439): motilin receptor [K05266]
npb (133444559): neuropeptide B [K05267]
prlh2 (133423186): prolactin releasing hormone 2 [K05269]
133442278: somatolactin [K05438]
smtla (133442289): somatolactin alpha isoform X1 [K05438]
gh1 (133457966): somatotropin [K05438]
prl (133422811): prolactin [K05439]
prl2 (133424187): prolactin 2 [K05439]
tspo (133448578): translocator protein [K05770]
nr3c1 (133446893): glucocorticoid receptor [K05771]
133459486: glucocorticoid receptor [K05771]
133419066: D(5)-like dopamine receptor [K05840]
133419783: D(5)-like dopamine receptor [K05840]
drd5a (133449511): D(1B) dopamine receptor [K05840]
133464075: D(1)-like dopamine receptor [K05840]
133424157: skin calcitonin gene-related peptide [K08039]
thrb (133460555): thyroid hormone receptor beta [K08362]
kiss1rb (133451142): KISS1 receptor [K08374]
kiss1ra (133451983): KISS1 receptor [K08374]
npffr2a (133451565): neuropeptide FF receptor 2 [K08375]
133451999: neuropeptide FF receptor 2 [K08375]
133454623: neuropeptide FF receptor 2 [K08375]
npbwr2b (133456225): neuropeptides B/W receptor 2 [K08377]
133442382: P2Y purinoceptor 13-like [K08388]
lhb (133464184): lutropin subunit beta [K08521]
cga (133461972): glycoprotein hormones alpha chain [K08522]
agt (133463381): angiotensinogen isoform X1 [K09821]
calca (133420624): calcitonin\/calcitonin-related polypeptide, alpha isoform X1 [K12332]
133444585: calcitonin gene-related peptide-like isoform X1 [K12332]
adma (133420679): adrenomedullin a [K12333]
133444580: pro-adrenomedullin-like isoform X1 [K12333]
pdyn (133456308): proenkephalin-B [K15840]
edn1 (133460821): endothelin-1 [K16366]
si:ch211-202p1.5 (133418363): endothelin-1 [K16367]
133440954: endothelin-2 [K16367]
edn2 (133460567): endothelin-2 [K16367]
pgrmc1 (133459291): membrane-associated progesterone receptor component 1 [K17278]
pgrmc2 (133462242): membrane-associated progesterone receptor component 2 isoform X1 [K17278]
133440331: proenkephalin-A-like [K18832]
133451793: proenkephalin-A-like [K18832]
rln3a (133422051): relaxin-3a isoform X1 [K22000]
rln3b (133452473): relaxin-3b [K22000]
rln1 (133455318): prorelaxin H1 [K22000]
insl3 (133452031): insulin-like 3 (Leydig cell) [K22001]
insl5a (133457882): insulin-like 5a [K22001]
ucn1 (133418373): urotensin 1 [K23142]
pth2 (133462769): tuberoinfundibular peptide of 39 residues [K23143]
adm2b (133444763): protein ADM2 [K25343]
lypd6 (133425061): Ly-6/uPAR domain-containing protein 6 [K25367]
gpha2 (133420683): glycoprotein hormone alpha-2 [K25483]
133420577: glycoprotein hormone beta-5-like [K25484]
gphb5 (133462329): glycoprotein hormone beta-5 isoform X1 [K25484]
nms (133446341): neuromedin-S [K25690]
npvf (133461133): pro-FMRFamide-related neuropeptide VF isoform X1 [K25692]
qrfp (133461283): uncharacterized protein qrfp [K25693]
vgf (133420570): neurosecretory protein VGF [K25695]
si:dkey-175g6.2 (133459323): ABC transporter F family member 4 [K25695]
pnoca (133421797): prepronociceptin [K25696]
133464904: proenkephalin-A-like [K25696]
paqr9 (133420616): membrane progestin receptor epsilon [K26170]
133449007: opioid growth factor receptor [K27951]
ogfr (133456997): opioid growth factor receptor [K27951]
ogfrl1 (133463699): opioid growth factor receptor [K27951]

The pathway described above: Neuroactive ligand-receptor interaction - Cololabis saira (Pacific saury)
KEGG pathway csai04080
Class: Environmental Information Processing > Signaling molecules and interaction
